Organism: Runella aurantiaca. Proteins placed by automatic annotation (unreviewed entries).

Member: tRNA-guanosine(34) preQ1 transglycosylase (EC 2.4.2.29). Genes: tgt (DVG78_06345, A0A369IB82)
  7-aminomethyl-7-carbaguanine + guanosine(34) in tRNA = 7-aminomethyl-7-carbaguanosine(34) in tRNA + guanine [RHEA:24104]
Member: S-adenosylmethionine:tRNA ribosyltransferase-isomerase (EC 2.4.99.17). Genes: queA (DVG78_24345, A0A369I0L4), queA (DVG78_18150, A0A369I4V0)
  7-aminomethyl-7-carbaguanosine(34) in tRNA + S-adenosyl-L-methionine = epoxyqueuosine(34) in tRNA + adenine + L-methionine + 2 H(+) [RHEA:32155]
Member: epoxyqueuosine reductase (EC 1.17.99.6). Genes: queG (DVG78_21220, A0A369I2C9)
  epoxyqueuosine(34) in tRNA + AH2 = queuosine(34) in tRNA + A + H2O [RHEA:32159]

Pathway: tRNA-queuosine biosynthesis (trna modification) in Runella aurantiaca.
